Organism: Actibacterium mucosum KCTC 23349. Proteins placed by automatic annotation (unreviewed entries).

Sub-pathway: protein N(6)-(lipoyl)lysine from octanoyl-[acyl-carrier-protein]
Step 1 of 2: lipoyl(octanoyl) transferase (EC 2.3.1.181). Genes: lipB (ACMU_03885, A0A037ZDM0)
  octanoyl-[ACP] + L-lysyl-[protein] = N(6)-octanoyl-L-lysyl-[protein] + holo-[ACP] + H(+) [RHEA:17665]
Step 2 of 2: lipoyl synthase (EC 2.8.1.8). Genes: lipA (ACMU_07375, A0A037ZJX6)
  [[Fe-S] cluster scaffold protein carrying a second [4Fe-4S](2+) cluster] + N(6)-octanoyl-L-lysyl-[protein] + 2 oxidized [2Fe-2S]-[ferredoxin] + 2 S-adenosyl-L-methionine + 4 H(+) = [[Fe-S] cluster scaffold protein] + N(6)-[(R)-dihydrolipoyl]-L-lysyl-[protein] + 4 Fe(3+) + 2 hydrogen sulfide + 2 5'-deoxyadenosine + 2 L-methionine + 2 reduced [2Fe-2S]-[ferredoxin] [RHEA:16585]

Pathway: protein lipoylation via endogenous pathway (protein modification) in Actibacterium mucosum KCTC 23349.
